Organism: Oryza sativa Kitaake
Source: MapMan bin assignment (PLAZA 5.0)

Subgroup 1 (6):
OsKitaake09g088400, OsKitaake07g187000, OsKitaake02g394000, OsKitaake03g223900, OsKitaake03g175300, OsKitaake02g008000

Subgroup 2 (1):
OsKitaake06g293900

Subgroup 3 (2):
OsKitaake03g202500, OsKitaake11g173300

Subgroup 4 (2):
OsKitaake05g064600, OsKitaake05g105600

Subgroup 5 (2):
OsKitaake02g296400, OsKitaake10g205200

Subgroup 6 (3):
OsKitaake01g440400, OsKitaake03g041200, OsKitaake12g095200

Subgroup 7 (1):
OsKitaake01g202400

Subgroup 8 (2):
OsKitaake08g206901, OsKitaake09g146600

MapMan bin: Chromatin organisation > post-translational histone modification > histone lysine methylation > JmjC group histone demethylase activities
Identifier: 12.3.3.8
Parent bin: Chromatin organisation > post-translational histone modification > histone lysine methylation
Child terms with annotated genes: Chromatin organisation > post-translational histone modification > histone lysine methylation > JmjC group histone demethylase activities > histone demethylase (KDM3) (6); Chromatin organisation > post-translational histone modification > histone lysine methylation > JmjC group histone demethylase activities > histone demethylase (KDM5) (1); Chromatin organisation > post-translational histone modification > histone lysine methylation > JmjC group histone demethylase activities > histone demethylase (JMJD6) (2); Chromatin organisation > post-translational histone modification > histone lysine methylation > JmjC group histone demethylase activities > histone demethylase (PKDM7) (2); Chromatin organisation > post-translational histone modification > histone lysine methylation > JmjC group histone demethylase activities > histone demethylase (PKDM8) (2); Chromatin organisation > post-translational histone modification > histone lysine methylation > JmjC group histone demethylase activities > histone demethylase (PKDM9) (3); Chromatin organisation > post-translational histone modification > histone lysine methylation > JmjC group histone demethylase activities > histone demethylase (PKDM11) (1); Chromatin organisation > post-translational histone modification > histone lysine methylation > JmjC group histone demethylase activities > histone demethylase (PKDM12) (2)
